A KEGG organism pathway
Organism: Camponotus floridanus (Florida carpenter ant) (Eukaryotes > Animals > Insects > Hymenoptera)
Derived from the reference map by orthology, which does not show that the pathway is active here.

[Reaction sequence 1]
1. Choline => Choline phosphate. ATP + Choline <=> ADP + Choline phosphate (R01021, EC 2.7.1.32). Catalysed by choline/ethanolamine kinase: 105252964.
2. Choline phosphate => CDP-choline. CTP + Choline phosphate <=> Diphosphate + CDP-choline (R01890, EC 2.7.7.15). Catalysed by choline-phosphate cytidylyltransferase: 105259449.
3. CDP-choline => Phosphatidylcholine. CDP-choline + 1,2-Diacyl-sn-glycerol <=> CMP + Phosphatidylcholine (R01321, EC 2.7.8.2). Catalysed by choline/ethanolamine phosphotransferase: bbc (105254704).

[Reaction sequence 2]
1. Ethanolamine => Ethanolamine phosphate. ATP + Ethanolamine <=> ADP + Ethanolamine phosphate (R01468, EC 2.7.1.82). Catalysed by ethanolamine kinase: eas (105249655); choline/ethanolamine kinase: 105252964.
2. Ethanolamine phosphate => CDP-ethanolamine. CTP + Ethanolamine phosphate <=> Diphosphate + CDP-ethanolamine (R02038, EC 2.7.7.14). Catalysed by ethanolamine-phosphate cytidylyltransferase: Pect (105254901).
3. CDP-ethanolamine => Phosphatidylethanolamine. CDP-ethanolamine + 1,2-Diacyl-sn-glycerol <=> CMP + Phosphatidylethanolamine (R02057, EC 2.7.8.1). Catalysed by ethanolaminephosphotransferase: 105252553; choline/ethanolamine phosphotransferase: bbc.

[Reaction sequence 3 (genes listed for only part of it)]
1. Phosphatidate => CDP-diacylglycerol. CTP + Phosphatidate <=> Diphosphate + CDP-diacylglycerol (R01799, EC 2.7.7.41). Catalysed by phosphatidate cytidylyltransferase: Cds (105252058).
2. CDP-diacylglycerol => Phosphatidylserine. Reaction R01800. No gene is listed for this step.
3. Phosphatidylserine => Phosphatidylethanolamine. Phosphatidylserine <=> Phosphatidylethanolamine + CO2 (R02055, EC 4.1.1.65). Catalysed by phosphatidylserine decarboxylase: Pisd (105252958).

[Further reactions]
* Choline => Acetylcholine. Acetyl-CoA + Choline <=> CoA + Acetylcholine (R01023, EC 2.3.1.6). Catalysed by choline O-acetyltransferase: 105252134.
* Acetylcholine => Choline. Acetylcholine + H2O <=> Choline + Acetate (R01026, EC 3.1.1.7). Catalysed by acetylcholinesterase: 105250564, 105257177.
* Phosphatidylcholine => Phosphatidate. Phosphatidylcholine + H2O <=> Phosphatidate + Choline (R01310, EC 3.1.4.4). Catalysed by phospholipase D1/2: Pld (105254432); phospholipase D3/4: 105253533.
* Phosphatidate => 1,2-Diacyl-sn-glycerol. Phosphatidate + H2O <=> 1,2-Diacyl-sn-glycerol + Orthophosphate (R02239, EC 3.1.3.4). Catalysed by phospholipid phosphatase: 105253248, wun (105255546); phosphatidate phosphatase LPIN: Lpin (105248035); diacylglycerol diphosphate phosphatase / phosphatidate phosphatase: 105254512.
* 1,2-Diacyl-sn-glycerol => Phosphatidate. ATP + 1,2-Diacyl-sn-glycerol <=> ADP + Phosphatidate (R02240, EC 2.7.1.107). Catalysed by diacylglycerol kinase (ATP): 105250926, Dgkepsilon (105252326), Dgk (105257070), rdgA (105257098), 105258764.
* Phosphatidylcholine => 1-Acyl-sn-glycero-3-phosphocholine. Phosphatidylcholine + H2O <=> 1-Acyl-sn-glycero-3-phosphocholine + Fatty acid (R01315, EC 3.1.1.4). Catalysed by secretory phospholipase A2: 105251324, 105253180, 105255245, 105255669, 105256285, 105256610, Pla2 (105257142), GXIVsPLA2 (105259204); phospholipase B1, membrane-associated: 105252117.
* 1-Acyl-sn-glycero-3-phosphocholine => Phosphatidylcholine. Acyl-CoA + 1-Acyl-sn-glycero-3-phosphocholine <=> CoA + Phosphatidylcholine (R01318, EC 2.3.1.23). Catalysed by lysophosphatidylcholine acyltransferase / lyso-PAF acetyltransferase: LPCAT (105249392); lysophospholipid acyltransferase 5: nes (105256052).
* 1-Acyl-sn-glycero-3-phosphocholine => sn-Glycero-3-phosphocholine. 1-Acyl-sn-glycero-3-phosphocholine + H2O <=> sn-Glycero-3-phosphocholine + Fatty acid (R02746, EC 3.1.1.5). Catalysed by lysophospholipase III: 105258965; phospholipase B1, membrane-associated: 105252117; lysophospholipid hydrolase: sws (105259065).
* sn-Glycero-3-phosphocholine => sn-Glycerol 3-phosphate + Choline. sn-Glycero-3-phosphocholine + H2O <=> Choline + sn-Glycerol 3-phosphate (R01030, EC 3.1.4.2). Catalysed by glycerophosphocholine phosphodiesterase GPCPD1: 105250928.
* sn-Glycerol 3-phosphate <=> Glycerone phosphate. sn-Glycerol 3-phosphate + NAD+ <=> Glycerone phosphate + NADH + H+ (R00842, EC 1.1.1.8). Catalysed by glycerol-3-phosphate dehydrogenase (NAD+): Gpdh1 (105254548), Gpdh1 (105254550).
* Glycerone phosphate => Acylglycerone phosphate. Acyl-CoA + Glycerone phosphate <=> CoA + Acylglycerone phosphate (R01013, EC 2.3.1.42). Catalysed by glyceronephosphate O-acyltransferase: Dhap-at (105252352).
* 1-Acyl-sn-glycerol 3-phosphate => Phosphatidate. Phosphatidate + CoA <=> 1-Acyl-sn-glycerol 3-phosphate + Acyl-CoA (R02241, EC 2.3.1.51). Catalysed by lysophosphatidate acyltransferase: Agpat1 (105250040); lysocardiolipin and lysophospholipid acyltransferase: 105257879; lysophospholipid acyltransferase 1/2: oys (105259074); lysophosphatidic acid acyltransferase / lysophosphatidylinositol acyltransferase: 105254765.
* sn-Glycerol 3-phosphate <=> Glycerone phosphate. sn-Glycerol 3-phosphate + FAD <=> Glycerone phosphate + FADH2 (R00848, EC 1.1.5.3). Catalysed by glycerol-3-phosphate dehydrogenase: Gpo1 (105252156).
* sn-Glycerol 3-phosphate => 1-Acyl-sn-glycerol 3-phosphate. sn-Glycerol 3-phosphate + Acyl-CoA <=> 1-Acyl-sn-glycerol 3-phosphate + CoA (R00851, EC 2.3.1.15). Catalysed by glycerol-3-phosphate O-acyltransferase 1/2: mino (105248470); glycerol-3-phosphate O-acyltransferase 3/4: Gpat4 (105258831).
* Phosphatidylcholine => Phosphatidylserine. Phosphatidylcholine + L-Serine <=> Phosphatidylserine + Choline (R07377). Catalysed by phosphatidylserine synthase 1: l(3)77CDf (105254280).
* 2-Acyl-sn-glycero-3-phosphocholine => sn-Glycero-3-phosphocholine. 2-Acyl-sn-glycero-3-phosphocholine + H2O <=> sn-Glycero-3-phosphocholine + Fatty acid (R02747, EC 3.1.1.5). Catalysed by lysophospholipase II: Apt1 (105253052); phospholipase B1, membrane-associated: 105252117; lysophospholipid hydrolase: sws.
* Phosphatidylethanolamine => Phosphatidate. Phosphatidylethanolamine + H2O <=> Ethanolamine + Phosphatidate (R02051, EC 3.1.4.4). Catalysed by phospholipase D1/2: Pld; phospholipase D3/4: 105253533.
* Phosphatidylethanolamine => Ethanolamine phosphate + 1,2-Diacyl-sn-glycerol. Phosphatidylethanolamine + H2O <=> 1,2-Diacyl-sn-glycerol + Ethanolamine phosphate (R02052, EC 3.1.4.62). Catalysed by sphingomyelin synthase / ceramide phosphoethanolamine synthase / phosphatidylethanolamine phospholipase C: 105253937; ceramide phosphoethanolamine synthase / phosphatidylethanolamine phospholipase C: SMSr (105251218).
* Ethanolamine phosphate => Acetaldehyde. Ethanolamine phosphate + H2O <=> Acetaldehyde + Ammonia + Orthophosphate (R00748, EC 4.2.3.2). Catalysed by ethanolamine-phosphate phospho-lyase: 105254428.
* Phosphatidylethanolamine => 1-Acyl-sn-glycero-3-phosphoethanolamine. Phosphatidylethanolamine + H2O <=> 1-Acyl-sn-glycero-3-phosphoethanolamine + Fatty acid (R02053, EC 3.1.1.4). Catalysed by secretory phospholipase A2: 105251324, 105253180, 105255245, 105255669, 105256285, 105256610, Pla2, GXIVsPLA2; phospholipase B1, membrane-associated: 105252117.
* 1-Acyl-sn-glycero-3-phosphoethanolamine => sn-Glycero-3-phosphoethanolamine. 1-Acyl-sn-glycero-3-phosphoethanolamine + H2O <=> Fatty acid + sn-Glycero-3-phosphoethanolamine (R03416, EC 3.1.1.5). Catalysed by phospholipase B1, membrane-associated: 105252117; lysophospholipid hydrolase: sws.
* sn-Glycero-3-phosphoethanolamine => Ethanolamine + sn-Glycerol 3-phosphate. sn-Glycero-3-phosphoethanolamine + H2O <=> Ethanolamine + sn-Glycerol 3-phosphate (R01470, EC 3.1.4.2). Catalysed by glycerophosphocholine phosphodiesterase GPCPD1: 105250928.
* 1-Acyl-sn-glycero-3-phosphoethanolamine => Phosphatidylethanolamine. Phosphatidylethanolamine + CoA <=> 1-Acyl-sn-glycero-3-phosphoethanolamine + Acyl-CoA (R04480, EC 2.3.1.23). Catalysed by lysophospholipid acyltransferase 5: nes; lysophospholipid acyltransferase 1/2: oys.
* 2-Acyl-sn-glycero-3-phosphoethanolamine => sn-Glycero-3-phosphoethanolamine. 2-Acyl-sn-glycero-3-phosphoethanolamine + H2O <=> Fatty acid + sn-Glycero-3-phosphoethanolamine (R03417, EC 3.1.1.5). Catalysed by lysophospholipase II: Apt1; phospholipase B1, membrane-associated: 105252117; lysophospholipid hydrolase: sws.
* CDP-diacylglycerol => Phosphatidylglycerophosphate. CDP-diacylglycerol + sn-Glycerol 3-phosphate <=> CMP + Phosphatidylglycerophosphate (R01801, EC 2.7.8.5). Catalysed by CDP-diacylglycerol---glycerol-3-phosphate 3-phosphatidyltransferase: PGS1 (105250312).
* CDP-diacylglycerol + Phosphatidylglycerol => Cardiolipin. Phosphatidylglycerol + CDP-diacylglycerol <=> Cardiolipin + CMP (R02030, EC 2.7.8.41). Catalysed by cardiolipin synthase (CMP-forming): CLS (105255660).
* Monolysocardiolipin => Cardiolipin. Acyl-CoA + Monolysocardiolipin <=> CoA + Cardiolipin (R09037, EC 2.3.1.-). Catalysed by monolysocardiolipin acyltransferase: Taz (105249462); lysocardiolipin and lysophospholipid acyltransferase: 105257879.
* CDP-diacylglycerol => 1-Phosphatidyl-D-myo-inositol. CDP-diacylglycerol + myo-Inositol <=> CMP + 1-Phosphatidyl-D-myo-inositol (R01802, EC 2.7.8.11). Catalysed by CDP-diacylglycerol--inositol 3-phosphatidyltransferase: Pis (105254309).
* 1-Acylglycerophosphoinositol => 1-Phosphatidyl-D-myo-inositol. Acyl-CoA + 1-Acylglycerophosphoinositol <=> CoA + 1-Phosphatidyl-D-myo-inositol (R09034, EC 2.3.1.-). Catalysed by lysocardiolipin and lysophospholipid acyltransferase: 105257879; lysophospholipid acyltransferase 7: frj (105250251); lysophosphatidic acid acyltransferase / lysophosphatidylinositol acyltransferase: 105254765.
* 1-Acyl-sn-glycero-3-phosphoserine => Phosphatidylserine. Acyl-CoA + 1-Acyl-sn-glycero-3-phosphoserine <=> CoA + Phosphatidylserine (R09035, EC 2.3.1.-). Catalysed by lysophospholipid acyltransferase 5: nes; lysophospholipid acyltransferase 1/2: oys.
* 1-Acyl-sn-glycero-3-phosphoglycerol => Phosphatidylglycerol. Acyl-CoA + 1-Acyl-sn-glycero-3-phosphoglycerol <=> CoA + Phosphatidylglycerol (R09036, EC 2.3.1.-). Catalysed by lysophosphatidylcholine acyltransferase / lyso-PAF acetyltransferase: LPCAT; lysocardiolipin and lysophospholipid acyltransferase: 105257879; lysophosphatidylglycerol acyltransferase 1: 105256512.

The pathway described above: Glycerophospholipid metabolism - Camponotus floridanus (Florida carpenter ant)
KEGG pathway cfo00564
Class: Metabolism > Lipid metabolism

[Modules complete in this genome]
* Phosphatidylcholine (PC) biosynthesis, choline => PC (M00090)
* Phosphatidylethanolamine (PE) biosynthesis, ethanolamine => PE (M00092)
